One subsystem of EMBL GEMs Micromonospora auratinigra DSM 44815, a genome-scale metabolic model of Micromonospora auratinigra DSM 44815: 3 reactions and 3 genes.
The model file names no subsystems; reactions are grouped by the subsystem or pathway that their identifiers have in BiGG, VMH, KEGG or MetaCyc, so a group may be only a fragment of its pathway.

1. Beta-glucosidase, EC 3.2.1.74
   H2O + Cellobiose → 2 D-Glucose  (cytosol)
   Genes: WP_091658511.1

2. Alpha glucosidase, EC 3.2.1.20
   H2O + Maltose → 2 D-Glucose  (cytosol)
   Genes: WP_091669889.1

3. Maltose phosphorylase, EC 2.4.1.8
   Maltose + Phosphate → D-Glucose + Beta D Glucose 1 phosphate  (cytosol)
   Genes: WP_091669227.1

Subsystem: Starch and sucrose metabolism